Organism: Caenispirillum bisanense. Proteins placed by automatic annotation (unreviewed entries).

Member: preQ1 synthase (EC 1.7.1.13). Genes: queF (SAMN05421508_108226, A0A286GUC4)
  7-aminomethyl-7-carbaguanine + 2 NADP(+) = 7-cyano-7-carbaguanine + 2 NADPH + 3 H(+) [RHEA:13409]
Member: tRNA-guanosine(34) preQ1 transglycosylase (EC 2.4.2.29). Genes: tgt (SAMN05421508_112104, A0A286GY41)
  7-aminomethyl-7-carbaguanine + guanosine(34) in tRNA = 7-aminomethyl-7-carbaguanosine(34) in tRNA + guanine [RHEA:24104]
Member: S-adenosylmethionine:tRNA ribosyltransferase-isomerase (EC 2.4.99.17). Genes: queA (SAMN05421508_112103, A0A286GY46)
  7-aminomethyl-7-carbaguanosine(34) in tRNA + S-adenosyl-L-methionine = epoxyqueuosine(34) in tRNA + adenine + L-methionine + 2 H(+) [RHEA:32155]
Member: epoxyqueuosine reductase (EC 1.17.99.6). Genes: queG (SAMN05421508_112105, A0A286GY52)
  epoxyqueuosine(34) in tRNA + AH2 = queuosine(34) in tRNA + A + H2O [RHEA:32159]

Pathway: tRNA-queuosine biosynthesis (trna modification) in Caenispirillum bisanense.
